Pathway: Monobactam biosynthesis - Shewanella sediminis
KEGG pathway sse00261
Organism: Shewanella sediminis (Prokaryotes > Bacteria > other Gammaproteobacteria > Shewanella)
Projected from a reference pathway through KEGG orthologs, so not all of it need apply to this organism.
Class: Metabolism > Biosynthesis of other secondary metabolites

Reactions
- L-Aspartate => 4-Phospho-L-aspartate. ATP + L-Aspartate <=> ADP + 4-Phospho-L-aspartate (R00480, EC 2.7.2.4). Catalysed by aspartate kinase: Ssed_0817; bifunctional aspartokinase / homoserine dehydrogenase 1: Ssed_1175; bifunctional aspartokinase / homoserine dehydrogenase 2: Ssed_4040.
- Sulfate => Adenylyl sulfate. ATP + Sulfate <=> Diphosphate + Adenylyl sulfate (R00529, EC 2.7.7.4). Catalysed by sulfate adenylyltransferase subunit 1: Ssed_2960, Ssed_2987; sulfate adenylyltransferase subunit 2: Ssed_2961, Ssed_2988.
- Pyruvate + L-Aspartate 4-semialdehyde => (2S,4S)-4-Hydroxy-2,3,4,5-tetrahydrodipicolinate. L-Aspartate 4-semialdehyde + Pyruvate <=> (2S,4S)-4-Hydroxy-2,3,4,5-tetrahydrodipicolinate + H2O (R10147, EC 4.3.3.7). Catalysed by 4-hydroxy-tetrahydrodipicolinate synthase: Ssed_2430.
- (2S,4S)-4-Hydroxy-2,3,4,5-tetrahydrodipicolinate => 2,3,4,5-Tetrahydrodipicolinate. 2,3,4,5-Tetrahydrodipicolinate + NAD+ + H2O <=> (2S,4S)-4-Hydroxy-2,3,4,5-tetrahydrodipicolinate + NADH + H+ (R04198, EC 1.17.1.8). Catalysed by 4-hydroxy-tetrahydrodipicolinate reductase: Ssed_3405.
- (2S,4S)-4-Hydroxy-2,3,4,5-tetrahydrodipicolinate => 2,3,4,5-Tetrahydrodipicolinate. 2,3,4,5-Tetrahydrodipicolinate + NADP+ + H2O <=> (2S,4S)-4-Hydroxy-2,3,4,5-tetrahydrodipicolinate + NADPH + H+ (R04199, EC 1.17.1.8). Catalysed by 4-hydroxy-tetrahydrodipicolinate reductase: Ssed_3405.

Other genes on the map
- Ssed_1650: Aspartate-semialdehyde dehydrogenase [K00133; EC 1.2.1.11]
